Purine and Pyrimidine Biosynthesis in Herbidospora mongoliensis NBRC 105882
Subsystem of EMBL GEMs Herbidospora mongoliensis NBRC 105882, a genome-scale metabolic model of Herbidospora mongoliensis NBRC 105882. It holds 24 reactions and 30 genes.
The model file names no subsystems; reactions are grouped by the subsystem or pathway that their identifiers have in BiGG, VMH, KEGG or MetaCyc, so a group may be only a fragment of its pathway.

1. Adenylosuccinate synthase (ADSS), EC 6.3.4.4
   L-Aspartate + GTP + IMP => N6-(1,2-Dicarboxyethyl)-AMP + GDP + 2 H+ + Phosphate  (cytosol)
   Genes: WP_066360641.1 or WP_066374360.1

2. Adenylsuccinate lyase (ADSL1r), EC 4.3.2.2
   N6-(1,2-Dicarboxyethyl)-AMP <=> AMP + Fumarate  (cytosol)
   Genes: WP_066370961.1

3. Adenylosuccinate lyase (ADSL2r), EC 4.3.2.2
   (S)-2-[5-Amino-1-(5-phospho-D-ribosyl)imidazole-4-carboxamido]succinate <=> 5-Amino-1-(5-Phospho-D-ribosyl)imidazole-4-carboxamide + Fumarate  (cytosol)
   Genes: WP_066370961.1

4. Phosphoribosylaminoimidazolecarboxamide formyltransferase (AICART), EC 2.1.2.3
   10-Formyltetrahydrofolate + 5-Amino-1-(5-Phospho-D-ribosyl)imidazole-4-carboxamide <=> 5-Formamido-1-(5-phospho-D-ribosyl)imidazole-4-carboxamide + 5,6,7,8-Tetrahydrofolate  (cytosol)
   Genes: WP_066369230.1

5. IMP cyclohydrolase (IMPC), EC 3.5.4.10
   H2O + IMP <=> 5-Formamido-1-(5-phospho-D-ribosyl)imidazole-4-carboxamide  (cytosol)
   Genes: WP_066369230.1

6. Phosphoribosylglycinamide formyltransferase (GARFT), EC 2.1.2.2
   10-Formyltetrahydrofolate + N1-(5-Phospho-D-ribosyl)glycinamide <=> N2-Formyl-N1-(5-phospho-D-ribosyl)glycinamide + H+ + 5,6,7,8-Tetrahydrofolate  (cytosol)
   Genes: WP_066369227.1

7. Phosphoribosylformylglycinamidine synthase (PRFGS), EC 6.3.5.3
   ATP + N2-Formyl-N1-(5-phospho-D-ribosyl)glycinamide + L-Glutamine + H2O => ADP + 2-(Formamido)-N1-(5-phospho-D-ribosyl)acetamidine + L-Glutamate + H+ + Phosphate  (cytosol)
   Genes: WP_066374859.1 and WP_066374932.1

8. Phosphoribosylaminoimidazole synthase (PRAIS), EC 6.3.3.1
   ATP + 2-(Formamido)-N1-(5-phospho-D-ribosyl)acetamidine => ADP + 5-amino-1-(5-phospho-D-ribosyl)imidazole + 2 H+ + Phosphate  (cytosol)
   Genes: WP_066367345.1 or WP_066374834.1

9. Phosphoribosylaminoimidazole carboxylase (AIRC2), EC 6.3.4.18
   5-amino-1-(5-phospho-D-ribosyl)imidazole + ATP + Bicarbonate => 5-phosphoribosyl-5-carboxyaminoimidazole + ADP + H+ + Phosphate  (cytosol)
   Genes: WP_083958535.1

10. Phosphoribosylaminoimidazole carboxylase (mutase rxn) (AIRC3), EC 5.4.99.18
   5-amino-1-(5-phospho-D-ribosyl)imidazole-4-carboxylate <=> 5-phosphoribosyl-5-carboxyaminoimidazole  (cytosol)
   Genes: WP_083958535.1

11. Aspartate carbamoyltransferase (ASPCT), EC 2.1.3.2
   L-Aspartate + Carbamoyl phosphate => N-Carbamoyl-L-aspartate + H+ + Phosphate  (cytosol)
   Genes: WP_066362243.1

12. Dihydroorotase (DHORTS), EC 3.5.2.3
   (S)-Dihydroorotate + H2O <=> N-Carbamoyl-L-aspartate + H+  (cytosol)
   Genes: WP_066362242.1

13. CTP synthase (glutamine) (CTPS2), EC 6.3.4.2
   ATP + L-Glutamine + H2O + UTP => ADP + CTP + L-Glutamate + 2 H+ + Phosphate  (cytosol)
   Genes: WP_066362000.1 or WP_066369446.1

14. Dihydoorotic acid dehydrogenase (quinone8) (DHORD2)
   (S)-Dihydroorotate + Ubiquinone-8 => Orotate + Ubiquinol-8  (cytosol)
   Genes: WP_066374821.1

15. Orotate phosphoribosyltransferase (ORPT), EC 2.4.2.10
   Orotidine 5'-phosphate + Diphosphate <=> Orotate + 5-Phospho-alpha-D-ribose 1-diphosphate  (cytosol)
   Genes: WP_066360651.1

16. Glutamine phosphoribosyldiphosphate amidotransferase (GLUPRT), EC 2.4.2.14
   L-Glutamine + H2O + 5-Phospho-alpha-D-ribose 1-diphosphate => L-Glutamate + Diphosphate + 5-Phospho-beta-D-ribosylamine  (cytosol)
   Genes: WP_066362090.1 or WP_066374836.1

17. Phosphoribosylglycinamide synthase (PRAGSr), EC 6.3.4.13
   ATP + Glycine + 5-Phospho-beta-D-ribosylamine <=> ADP + N1-(5-Phospho-D-ribosyl)glycinamide + H+ + Phosphate  (cytosol)
   Genes: WP_066360636.1 or WP_066367345.1

18. Dihydroorotic acid (menaquinone-8) (DHORD5)
   (S)-Dihydroorotate + Menaquinone 8 => Menaquinol 8 + Orotate  (cytosol)
   Genes: WP_066374821.1 or (WP_066362239.1 and WP_066362606.1)

19. IMP dehydrogenase (IMPD), EC 1.1.1.205
   H2O + IMP + NAD+ => H+ + NADH + Xanthosine 5'-phosphate  (cytosol)
   Genes: WP_066361974.1 or WP_066365325.1 or WP_066369545.1 or (WP_066369102.1 and WP_066369545.1 and WP_066374548.1)

20. GMP synthase (GMPS), EC 6.3.5.2
   ATP + Ammonium + Xanthosine 5'-phosphate => AMP + GMP + 2 H+ + Diphosphate  (cytosol)
   Genes: WP_083958115.1

21. Guanylate kinase  GMPdATP (GK2), EC 2.7.4.8
   DATP + GMP <=> DADP + GDP  (cytosol)

22. GMP synthase (GMPS2), EC 6.3.5.2
   ATP + L-Glutamine + H2O + Xanthosine 5'-phosphate => AMP + L-Glutamate + GMP + 2 H+ + Diphosphate  (cytosol)
   Genes: WP_066369131.1 or WP_083958115.1

23. Orotidine-5'-phosphate decarboxylase (OMPDC), EC 4.1.1.23
   H+ + Orotidine 5'-phosphate => CO2 + UMP  (cytosol)
   Genes: WP_066362238.1

24. Phosphoribosylaminoimidazolesuccinocarboxamide synthase (PRASCSi), EC 6.3.2.6
   5-amino-1-(5-phospho-D-ribosyl)imidazole-4-carboxylate + L-Aspartate + ATP => (S)-2-[5-Amino-1-(5-phospho-D-ribosyl)imidazole-4-carboxamido]succinate + ADP + H+ + Phosphate  (cytosol)
   Genes: WP_066361078.1